MapMan bin: Coenzyme metabolism > phylloquinone biosynthesis > multifunctional phylloquinone biosynthesis protein (PHYLLO)
Species: Cucumis sativus L.
Database: MapMan bin assignment (PLAZA 5.0)
Identifier: 7.14.3
Parent bin: Coenzyme metabolism > phylloquinone biosynthesis

Genes assigned to this bin (1):
- CsaV3_5G033620
